L-threonine degradation via oxydo-reductase pathway in Mucilaginibacter hurinus

Class: Amino-acid degradation. Proteins placed by automatic annotation (unreviewed entries).

Sub-pathway: glycine from L-threonine
Step 2 of 2: glycine C-acetyltransferase (EC 2.3.1.29). Genes: kbl (DJ568_06565, A0A367GQ18)
  glycine + acetyl-CoA = (2S)-2-amino-3-oxobutanoate + CoA [RHEA:20736]
